Inositol phosphate metabolism - Streptomyces tirandamycinicus
KEGG pathway stir00562
Organism: Streptomyces tirandamycinicus (Prokaryotes > Bacteria > Actinomycetota > Streptomyces)
Genes are placed on KEGG's reference pathway by orthology. The organism may not use every step.
Class: Metabolism > Carbohydrate metabolism

Reactions:
* 1D-myo-Inositol 3-phosphate => myo-Inositol. 1D-myo-Inositol 3-phosphate + H2O <=> myo-Inositol + Orthophosphate (R01187, EC 3.1.3.25). Catalysed by myo-inositol-1(or 4)-monophosphatase: DDW44_17815, DDW44_23585.
* 1-Phosphatidyl-D-myo-inositol => Inositol 1-phosphate. 1-Phosphatidyl-D-myo-inositol + H2O <=> Inositol 1-phosphate + 1,2-Diacyl-sn-glycerol (R03332, EC 3.1.4.3, 4.6.1.13). Catalysed by phospholipase C: DDW44_21595; 1-phosphatidylinositol phosphodiesterase: DDW44_06575.
* Inositol 1-phosphate => myo-Inositol. Inositol 1-phosphate + H2O <=> myo-Inositol + Orthophosphate (R01185, EC 3.1.3.25). Catalysed by myo-inositol-1(or 4)-monophosphatase: DDW44_17815, DDW44_23585.
* myo-Inositol <=> 2,4,6/3,5-Pentahydroxycyclohexanone. myo-Inositol + NAD+ <=> 2,4,6/3,5-Pentahydroxycyclohexanone + NADH + H+ (R01183, EC 1.1.1.18). Catalysed by myo-inositol 2-dehydrogenase / D-chiro-inositol 1-dehydrogenase: DDW44_26005.
* 2,4,6/3,5-Pentahydroxycyclohexanone <=> 3D-3,5/4-Trihydroxycyclohexane-1,2-dione. 2,4,6/3,5-Pentahydroxycyclohexanone <=> 3D-3,5/4-Trihydroxycyclohexane-1,2-dione + H2O (R02782, EC 4.2.1.44). Catalysed by inosose dehydratase: DDW44_08780.
* 3D-3,5/4-Trihydroxycyclohexane-1,2-dione => 5-Deoxy-D-glucuronate. 3D-3,5/4-Trihydroxycyclohexane-1,2-dione + H2O <=> 5-Deoxy-D-glucuronate (R08603, EC 3.7.1.22). Catalysed by 3D-(3,5/4)-trihydroxycyclohexane-1,2-dione acylhydrolase (decyclizing): iolD (DDW44_08760).
* 5-Deoxy-D-glucuronate <=> 2-Deoxy-5-keto-D-gluconic acid (R08503, EC 5.3.1.30). Catalysed by 5-deoxy-glucuronate isomerase: iolB (DDW44_08765).
* 2-Deoxy-5-keto-D-gluconic acid => 2-Deoxy-5-keto-D-gluconic acid 6-phosphate. 2-Deoxy-5-keto-D-gluconic acid + ATP <=> 2-Deoxy-5-keto-D-gluconic acid 6-phosphate + ADP (R05661, EC 2.7.1.92). Catalysed by 5-dehydro-2-deoxygluconokinase: iolC (DDW44_08775).
* 3-Oxopropanoate => Acetyl-CoA. 3-Oxopropanoate + CoA + NAD+ <=> Acetyl-CoA + CO2 + NADH + H+ (R00705, EC 1.2.1.18, 1.2.1.27). Catalysed by malonate-semialdehyde dehydrogenase (acetylating) / methylmalonate-semialdehyde dehydrogenase: mmsA (DDW44_08755).
* 3-Oxopropanoate => Acetyl-CoA. 3-Oxopropanoate + CoA + NADP+ <=> Acetyl-CoA + CO2 + NADPH + H+ (R00706, EC 1.2.1.18). Catalysed by malonate-semialdehyde dehydrogenase (acetylating) / methylmalonate-semialdehyde dehydrogenase: mmsA.
* Glycerone phosphate => D-Glyceraldehyde 3-phosphate. D-Glyceraldehyde 3-phosphate <=> Glycerone phosphate (R01015, EC 5.3.1.1). Catalysed by triosephosphate isomerase (TIM): DDW44_02935.
* 1D-myo-Inositol 3-phosphate => 1-Phosphatidyl-1D-myo-inositol 3-phosphate. 1D-myo-Inositol 3-phosphate + CDP-diacylglycerol <=> 1-Phosphatidyl-1D-myo-inositol 3-phosphate + CMP (R13328, EC 2.7.8.-). Catalysed by phosphatidylinositol phosphate synthase: DDW44_11620.
* myo-Inositol 4-phosphate => myo-Inositol. myo-Inositol 4-phosphate + H2O <=> myo-Inositol + Orthophosphate (R01186, EC 3.1.3.25). Catalysed by myo-inositol-1(or 4)-monophosphatase: DDW44_17815, DDW44_23585.
* Phytic acid => D-myo-Inositol 1,2,4,5,6-pentakisphosphate. Phytic acid + H2O <=> D-myo-Inositol 1,2,4,5,6-pentakisphosphate + Orthophosphate (R03371, EC 3.1.3.8). Catalysed by 3-phytase: DDW44_05145.
* D-Glucose 6-phosphate <=> 1D-myo-Inositol 3-phosphate (R07324, EC 5.5.1.4). Catalysed by myo-inositol-1-phosphate synthase: DDW44_14980.
* 1D-chiro-Inositol <=> 1-Keto-D-chiro-inositol. 1D-chiro-Inositol + NAD+ <=> 1-Keto-D-chiro-inositol + NADH + H+ (R09951, EC 1.1.1.369). Catalysed by myo-inositol 2-dehydrogenase / D-chiro-inositol 1-dehydrogenase: DDW44_26005.
